Histidine biosynthesis in Tsuneonella mangrovi C9-11

Genome GCF_002269345.1 (Alphaproteobacteria); 9 of 11 orthologous groups present.

- PrsA, Phosphoribosylpyrophosphate synthetase (COG0462; EC 2.7.6.1): CJO11_RS09285 (WP_095012460.1, 311 aa)
  D-ribose 5-phosphate + ATP = 5-phospho-alpha-D-ribose 1-diphosphate + AMP + H(+)
- HisG, ATP phosphoribosyltransferase (COG0040; EC 2.4.2.17): CJO11_RS04370 (WP_095011620.1, 213 aa)
  1-(5-phospho-beta-D-ribosyl)-ATP + diphosphate = 5-phospho-alpha-D-ribose 1-diphosphate + ATP
- HisI2, Phosphoribosyl-ATP pyrophosphohydrolase (COG0140; EC 3.6.1.31): CJO11_RS03400 (WP_095011452.1, 105 aa)
  1-(5-phospho-beta-D-ribosyl)-ATP + H2O = 1-(5-phospho-beta-D-ribosyl)-5'-AMP + diphosphate + H(+)
- HisI1, Phosphoribosyl-AMP cyclohydrolase (COG0139; EC 3.5.4.19): CJO11_RS00460 (WP_095010937.1, 125 aa)
  1-(5-phospho-beta-D-ribosyl)-5'-AMP + H2O = 1-(5-phospho-beta-D-ribosyl)-5-[(5-phospho-beta-D-ribosylamino)methylideneamino]imidazole-4-carboxamide
- HisA, Phosphoribosylformimino-5-aminoimidazole carboxamide ribonucleotide (ProFAR) isomerase (COG0106; EC 5.3.1.16): CJO11_RS03415 (WP_095011455.1, 242 aa)
  1-(5-phospho-beta-D-ribosyl)-5-[(5-phospho-beta-D-ribosylamino)methylideneamino]imidazole-4-carboxamide = 5-[(5-phospho-1-deoxy-D-ribulos-1-ylimino)methylamino]-1-(5-phospho-beta-D-ribosyl)imidazole-4-carboxamide
- HisF, Imidazole glycerol-phosphate, synthase subunit (COG0107; EC 4.3.2.10): CJO11_RS03410 (WP_095011454.1, 252 aa)
  5-[(5-phospho-1-deoxy-D-ribulos-1-ylimino)methylamino]-1-(5-phospho-beta-D-ribosyl)imidazole-4-carboxamide + L-glutamine = D-erythro-1-(imidazol-4-yl)glycerol 3-phosphate + 5-amino-1-(5-phospho-beta-D-ribosyl)imidazole-4-carboxamide + L-glutamate + H(+)
- HisH, Imidazole glycerol-phosphate synthase, glutamine amidotransferase subunit (COG0118; EC 4.3.2.10): CJO11_RS03420 (WP_095011456.1, 209 aa)
  5-[(5-phospho-1-deoxy-D-ribulos-1-ylimino)methylamino]-1-(5-phospho-beta-D-ribosyl)imidazole-4-carboxamide + L-glutamine = D-erythro-1-(imidazol-4-yl)glycerol 3-phosphate + 5-amino-1-(5-phospho-beta-D-ribosyl)imidazole-4-carboxamide + L-glutamate + H(+)
- HisB2, Imidazole glycerol-phosphate dehydratase (COG0131; EC 4.2.1.19): CJO11_RS03425 (WP_095011457.1, 197 aa)
  D-erythro-1-(imidazol-4-yl)glycerol 3-phosphate = 3-(imidazol-4-yl)-2-oxopropyl phosphate + H2O
- HisD, Histidinol dehydrogenase (COG0141; EC 1.1.1.23): CJO11_RS04375 (WP_095011621.1, 429 aa)
  L-histidinol + 2 NAD(+) + H2O = L-histidine + 2 NADH + 3 H(+)
Not found in this genome: HisB1/GmhB (COG0241), HIS2 (COG1387)
